(R)-mevalonate degradation in Phaeocystidibacter marisrubri

Class: Metabolic intermediate metabolism. Proteins placed by automatic annotation (unreviewed entries).

Sub-pathway: (S)-3-hydroxy-3-methylglutaryl-CoA from (R)-mevalonate
Step 1 of 1: hydroxymethylglutaryl-CoA reductase (EC 1.1.1.88). Genes: F8C82_09205 (A0A6L3ZDE1)
  (R)-mevalonate + 2 NAD(+) + CoA = (3S)-3-hydroxy-3-methylglutaryl-CoA + 2 NADH + 2 H(+) [RHEA:14833]
